Subunit: PUM3
Organism: Homo sapiens

Predicted complexes listed under this subunit:
1. PWP1, PUM3 [hu.MAP2]
2. RRP8, RBM34, PWP1, PUM3 [hu.MAP2]
3. RRP8, RBM34, PUM3, DDX31, NOP16 [hu.MAP2]